# nalbuphine pharmacodynamics pathway

Organism: Chinchilla lanigera
Source: Rat Genome Database Pathway Ontology annotations
Evidence codes: ISO sequence orthology

The pathway of nalbuphine-target interaction and of the biochemical or physiological responses to drug. Genetic variations can cause differences in the response of the organism to the drug.

Genes annotated directly: ISO from SMPDB (30):
- Adra1a (adrenoceptor alpha 1A)
- Atp1a1 (ATPase Na+/K+ transporting subunit alpha 1)
- Atp1a2 (ATPase Na+/K+ transporting subunit alpha 2)
- Atp1a3 (ATPase Na+/K+ transporting subunit alpha 3)
- Atp1b1 (ATPase Na+/K+ transporting subunit beta 1)
- Atp1b2 (ATPase Na+/K+ transporting subunit beta 2)
- Atp1b3 (ATPase Na+/K+ transporting subunit beta 3)
- Atp1b4 (ATPase Na+/K+ transporting family member beta 4)
- Cacna1a (calcium voltage-gated channel subunit alpha1 A)
- Cacna2d2 (calcium voltage-gated channel auxiliary subunit alpha2delta 2)
- Cacnb1 (calcium voltage-gated channel auxiliary subunit beta 1)
- Chrna4 (cholinergic receptor nicotinic alpha 4 subunit)
- Chrnb2 (cholinergic receptor nicotinic beta 2 subunit)
- Drd1 (dopamine receptor D1)
- Fxyd2 (FXYD domain containing ion transport regulator 2)
- Grin1 (glutamate ionotropic receptor NMDA type subunit 1)
- Grin2a (glutamate ionotropic receptor NMDA type subunit 2A)
- Grin3a (glutamate ionotropic receptor NMDA type subunit 3A)
- Htr1a (5-hydroxytryptamine receptor 1A)
- Kcnd2 (potassium voltage-gated channel subfamily D member 2)
- Kcnip2 (potassium voltage-gated channel interacting protein 2)
- Oprk1 (opioid receptor kappa 1)
- Oprm1 (opioid receptor mu 1)
- Pcsk2 (proprotein convertase subtilisin/kexin type 2)
- Pomc (proopiomelanocortin)
- Scn10a (sodium voltage-gated channel alpha subunit 10)
- Scn1b (sodium voltage-gated channel beta subunit 1)
- Slc6a2 (solute carrier family 6 member 2)
- Slc6a3 (solute carrier family 6 member 3)
- Slc6a4 (solute carrier family 6 member 4)

Identifier: PW:0001921
Parent terms: is a nalbuphine drug pathway
